Organism: Notothenia coriiceps. Proteins placed by automatic annotation (unreviewed entries).

Member: phosphoenolpyruvate carboxykinase (GTP) (EC 4.1.1.32). Genes: pck1 (A0A6I9PRV6)
  oxaloacetate + GTP = phosphoenolpyruvate + GDP + CO2 [RHEA:10388]
  L-seryl-[protein] + GTP = O-phospho-L-seryl-[protein] + GDP + H(+) [RHEA:64020]
Member: fructose-bisphosphatase (EC 3.1.3.11). Genes: LOC104953344 (A0A6I9NUN9), fbp1a (A0A6I9P0E9), fbp2 (A0A6I9P5F7)
  beta-D-fructose 1,6-bisphosphate + H2O = beta-D-fructose 6-phosphate + phosphate [RHEA:11064]
Member: triose-phosphate isomerase (EC 5.3.1.1); methylglyoxal synthase (EC 4.2.3.3). Genes: LOC104945667 (A0A6I9MZ77), LOC104944869 (A0A6I9MZR5), tpi1b (A0A6I9NJ92)
  D-glyceraldehyde 3-phosphate = dihydroxyacetone phosphate [RHEA:18585]
  dihydroxyacetone phosphate = methylglyoxal + phosphate [RHEA:17937]
Other members. Genes: pck2 (A0A6I9NTV2), g6pc3 (A0A6I9P4B8)

Pathway: gluconeogenesis (carbohydrate biosynthesis) in Notothenia coriiceps.
